ricinoleate biosynthesis

Organism: Zea mays CML322
Source: MaizeGDB_E2P2_CML322 E2P2 pathway table (computationally predicted pathway/genome database)
The source copy stores no step order; order and directions below are inferred from shared metabolites.

Reactions in order:
1. a 1-acyl,2-oleoyl-sn-glycerol + CDP-choline => a 1-acyl-2-oleoyl-sn-glycero-3-phosphocholine + CMP + H+ (EC 2.7.8.2; RXN-19426)
   enzyme: diacylglycerol cholinephosphotransferase, encoded by Zm00025ab239130, Zm00025ab287910, Zm00025ab289810, Zm00025ab401340
2. ricinoleoyl-CoA + a 1-acyl-2-lyso-sn-glycero-3-phosphocholine <=> a 1-acyl-2-ricinoleoyl-sn-glycero-3-phosphocholine + coenzyme A (EC 2.3.1.23; RXN-19425)
   enzyme: 1-acylglycerophosphocholine O-acyltransferase, encoded by Zm00025ab260710, Zm00025ab377510, Zm00025ab419280, Zm00025ab450550

Genes (8): Zm00025ab239130, Zm00025ab287910, Zm00025ab289810, Zm00025ab401340, Zm00025ab260710, Zm00025ab377510, Zm00025ab419280, Zm00025ab450550

Identifier: PWY-7618
Pathway class: Hydroxylated Fatty Acid Biosynthesis; Unsaturated Fatty Acid Biosynthesis
Linked pathways: oleoyl-CoA -> oleate biosynthesis I (plants)
Evidence in the reference record: experimental
References: PMID 7624314

Summary (from the reference record of this pathway):
General Background Plants contain significant amounts of hydroxy fatty acids in their sphingolipids. Ricinoleate occurs throughout the plant kingdom and is common in some species in particular. Castor oil extracted from Ricinus communis contains almost 90% ricinoleate. Ricinoleate is produced in large scale and used to produce sebacate, which is used in the production of some types of nylon and for production of high temperature greases for jet engines. About This Pathway The seeds of Arabidopsis [PMID 11171267] and Ricinus [PMID 16661734] accumulate the hydroxylated fatty acid ricinoleate. The key enzyme in ricinoleate biosynthesis is EC 1.14.18.4, phosphatidylcholine 12-monooxygenase [PMID 9680976]. The enzyme was originally characterized from Ricinus communis (castor bean). It is only expressed in developing seeds [PMID 17672910, 22319559] and s very similar to membrane-bound desaturases [PMID 7624314]. The in vivo substrate for the enzyme is 1-acyl-2-oleoyl-sn-glycero-3-phosphocholine [PMID 8784737]. Although enzymes that liberate free fatty acids from their lipid and CoA derivatives exist in the cell, free fatty acids are considered toxic and therefore are very rare inside the cell (Ed Cahoon 2013, personal communication).
